# A0A1D6L6F4
Organism: Zea mays

Receptors in cell-cell communication lists:
A0A1D6EVN7: listed by PlantPhoneDB; from orthologs
A0A1D6EVP1: listed by PlantPhoneDB; from orthologs
A0A1D6EVQ3: listed by PlantPhoneDB; from orthologs
B6TXY1: listed by PlantPhoneDB; from orthologs
C0P9F1: listed by PlantPhoneDB; from orthologs